Pathway: Bacterial secretion system - Aeropyrum camini
KEGG pathway acj03070
Organism: Aeropyrum camini (Prokaryotes > Archaea > Thermoproteota > Aeropyrum)
Derived from the reference map by orthology, which does not show that the pathway is active here.
Only part of this genome's gene assignments is listed here.
Class: Environmental Information Processing > Membrane transport

[Genes]
- secY (ACAM_0649): preprotein translocase subunit SecY [K03076]
- ACAM_1090: signal recognition particle subunit SRP54 [K03106; EC 3.6.5.4]
- ACAM_0698: fused signal recognition particle receptor [K03110]
- ACAM_1347: sec-independent protein translocase protein TatC [K03118]
